Protein glycosylation in Anser brachyrhynchus

Class: Protein modification. Proteins placed by automatic annotation (unreviewed entries).

Member: alpha-1,3-mannosyl-glycoprotein 2-beta-N-acetylglucosaminyltransferase (EC 2.4.1.101). Genes: MGAT1 (A0A8B9BBU8)
  N(4)-(alpha-D-Man-(1->3)-[alpha-D-Man-(1->3)-[alpha-D-Man-(1->6)]-alpha-D-Man-(1->6)]-beta-D-Man-(1->4)-beta-D-GlcNAc-(1->4)-beta-D-GlcNAc)-L-asparaginyl-[protein] (N-glucan mannose isomer 5A1,2) + UDP-N-acetyl-alpha-D-glucosamine = N(4)-{beta-D-GlcNAc-(1->2)-alpha-D-Man-(1->3)-[alpha-D-Man-(1->3)-[alpha-D-Man-(1->6)]-alpha-D-Man-(1->6)]-beta-D-Man-(1->4)-beta-D-GlcNAc-(1->4)-beta-D-GlcNAc}-L-asparaginyl-[protein] + UDP + H(+) [RHEA:11456]
Member: alpha-1,6-mannosyl-glycoprotein 2-beta-N-acetylglucosaminyltransferase (EC 2.4.1.143). Genes: MGAT2 (A0A8B9C802)
  an N(4)-{beta-D-GlcNAc-(1->2)-alpha-D-Man-(1->3)-[alpha-D-Man-(1->6)]-beta-D-Man-(1->4)-beta-D-GlcNAc-(1->4)-beta-D-GlcNAc}-L-asparaginyl-[protein] + UDP-N-acetyl-alpha-D-glucosamine = N(4)-{beta-D-GlcNAc-(1->2)-alpha-D-Man-(1->3)-[beta-D-GlcNAc-(1->2)-alpha-D-Man-(1->6)]-beta-D-Man-(1->4)-beta-D-GlcNAc-(1->4)-beta-D-GlcNAc}-L-asparaginyl-[protein] + UDP + H(+) [RHEA:12941]
Member: glycoprotein 6-alpha-L-fucosyltransferase (EC 2.4.1.68). Genes: FUT8 (A0A8B9CJ14)
  N(4)-{beta-D-GlcNAc-(1->2)-alpha-D-Man-(1->3)-[beta-D-GlcNAc-(1->2)-alpha-D-Man-(1->6)]-beta-D-Man-(1->4)-beta-D-GlcNAc-(1->4)-beta-D-GlcNAc}-L-asparaginyl-[protein] + GDP-beta-L-fucose = an N(4)-{beta-D-GlcNAc-(1->2)-alpha-D-Man-(1->3)-[beta-D-GlcNAc-(1->2)-alpha-D-Man-(1->6)]-beta-D-Man-(1->4)-beta-D-GlcNAc-(1->4)-[alpha-L-Fuc-(1->6)]-beta-D-GlcNAc}-L-asparaginyl-[protein] + GDP + H(+) [RHEA:12985]
Member: UDP-N-acetylglucosamine--dolichyl-phosphate N-acetylglucosaminephosphotransferase (EC 2.7.8.15). Genes: DPAGT1 (A0A8B9CGS0)
  a di-trans,poly-cis-dolichyl phosphate + UDP-N-acetyl-alpha-D-glucosamine = an N-acetyl-alpha-D-glucosaminyl-diphospho-di-trans,poly-cis-dolichol + UMP [RHEA:13289]
Member: dolichyldiphosphatase (EC 3.6.1.43). Genes: DOLPP1 (A0A8B9CSA5)
  a di-trans,poly-cis-dolichyl diphosphate + H2O = a di-trans,poly-cis-dolichyl phosphate + phosphate + H(+) [RHEA:14385]
Member: xylosylprotein 4-beta-galactosyltransferase (EC 2.4.1.133). Genes: B4GALT7 (A0A8B9CEM5)
  3-O-(beta-D-xylosyl)-L-seryl-[protein] + UDP-alpha-D-galactose = 3-O-(beta-D-galactosyl-(1->4)-beta-D-xylosyl)-L-seryl-[protein] + UDP + H(+) [RHEA:15297]
Member: N-acetylgalactosaminide beta-1,3-galactosyltransferase (EC 2.4.1.122). Genes: C1GALT1 (A0A8B9I2A0)
  an N-acetyl-alpha-D-galactosaminyl derivative + UDP-alpha-D-galactose = a beta-D-galactosyl-(1->3)-N-acetyl-alpha-D-galactosaminyl derivative + UDP + H(+) [RHEA:15621]
Member: glucuronosyl-N-acetylglucosaminyl-proteoglycan 4-alpha-N-acetylglucosaminyltransferase (EC 2.4.1.224). Genes: ENSABRG00000021277.1 (A0A8B9CVA6)
  3-O-{[(1->4)-beta-D-GlcA-(1->4)-alpha-D-GlcNAc](n)-(1->4)-beta-D-GlcA-(1->3)-beta-D-Gal-(1->3)-beta-D-Gal-(1->4)-beta-D-Xyl}-L-seryl-[protein] + UDP-N-acetyl-alpha-D-glucosamine = 3-O-{alpha-D-GlcNAc-[(1->4)-beta-D-GlcA-(1->4)-alpha-D-GlcNAc](n)-(1->4)-beta-D-GlcA-(1->3)-beta-D-Gal-(1->3)-beta-D-Gal-(1->4)-beta-D-Xyl}-L-seryl-[protein] + UDP + H(+) [RHEA:16213]
Member: alpha-1,6-mannosyl-glycoprotein 6-beta-N-acetylglucosaminyltransferase (EC 2.4.1.155). Genes: ENSABRG00000002157.1 (A0A8B9BEN8), MGAT5B (A0A8B9CMX0)
  N(4)-{beta-D-GlcNAc-(1->2)-[beta-D-GlcNAc-(1->4)]-alpha-D-Man-(1->3)-[beta-D-GlcNAc-(1->2)-alpha-D-Man-(1->6)]-beta-D-Man-(1->4)-beta-D-GlcNAc-(1->4)-beta-D-GlcNAc}-L-asparaginyl-[protein] + UDP-N-acetyl-alpha-D-glucosamine = N(4)-{beta-D-GlcNAc-(1->2)-[beta-D-GlcNAc-(1->4)]-alpha-D-Man-(1->3)-[beta-D-GlcNAc-(1->2)-[beta-D-GlcNAc-(1->6)]-alpha-D-Man-(1->6)]-beta-D-Man-(1->4)-beta-D-GlcNAc-(1->4)-beta-D-GlcNAc}-L-asparaginyl-[protein] + UDP + H(+) [RHEA:16921]
Member: dolichyl-phosphate-mannose--protein mannosyltransferase (EC 2.4.1.109). Genes: POMT2 (A0A8B9BCD5), POMT1 (A0A8B9CTJ7)
  a di-trans,poly-cis-dolichyl beta-D-mannosyl phosphate + L-seryl-[protein] = 3-O-(alpha-D-mannosyl)-L-seryl-[protein] + a di-trans,poly-cis-dolichyl phosphate + H(+) [RHEA:17377]
  a di-trans,poly-cis-dolichyl beta-D-mannosyl phosphate + L-threonyl-[protein] = 3-O-(alpha-D-mannosyl)-L-threonyl-[protein] + a di-trans,poly-cis-dolichyl phosphate + H(+) [RHEA:53396]
Member: N-acetyllactosamine synthase (EC 2.4.1.90). Genes: B4GALT1 (A0A8B9BK13), B4GALT4 (A0A8B9BXZ5), B4GALT2 (A0A8B9CK36)
  N-acetyl-D-glucosamine + UDP-alpha-D-galactose = beta-D-galactosyl-(1->4)-N-acetyl-D-glucosamine + UDP + H(+) [RHEA:17745]
Member: N-acetyllactosamine synthase (EC 2.4.1.90); neolactotriaosylceramide beta-1,4-galactosyltransferase (EC 2.4.1.275); beta-N-acetylglucosaminylglycopeptide beta-1,4-galactosyltransferase (EC 2.4.1.38). Genes: ENSABRG00000000715.1 (A0A8B9B906)
  N-acetyl-D-glucosamine + UDP-alpha-D-galactose = beta-D-galactosyl-(1->4)-N-acetyl-D-glucosamine + UDP + H(+) [RHEA:17745]
  a beta-D-GlcNAc-(1->3)-beta-D-Gal-(1->4)-beta-D-Glc-(1<->1)-Cer(d18:1(4E)) + UDP-alpha-D-galactose = a neolactoside nLc4Cer(d18:1(4E)) + UDP + H(+) [RHEA:31499]
  an N-acetyl-beta-D-glucosaminyl derivative + UDP-alpha-D-galactose = a beta-D-galactosyl-(1->4)-N-acetyl-beta-D-glucosaminyl derivative + UDP + H(+) [RHEA:22932]
  a beta-D-glucosylceramide + UDP-alpha-D-galactose = a beta-D-galactosyl-(1->4)-beta-D-glucosyl-(1<->1)-ceramide + UDP + H(+) [RHEA:62552]
  a neolactoside IV(3)-beta-GlcNAc-nLc4Cer + UDP-alpha-D-galactose = a neolactoside nLc6Cer + UDP + H(+) [RHEA:62548]
Member: dolichyl-phosphate beta-D-mannosyltransferase (EC 2.4.1.83). Genes: DPM1 (A0A8B9CY79)
  a di-trans,poly-cis-dolichyl phosphate + GDP-alpha-D-mannose = a di-trans,poly-cis-dolichyl beta-D-mannosyl phosphate + GDP [RHEA:21184]
Member: dolichyl-diphosphooligosaccharide--protein glycotransferase (EC 2.4.99.18). Genes: STT3B (A0A8B9BH40), STT3A (A0A8B9CRA2)
  a di-trans,poly-cis-dolichyl diphosphooligosaccharide + L-asparaginyl-[protein] = N(4)-(oligosaccharide-(1->4)-N-acetyl-beta-D-glucosaminyl-(1->4)-N-acetyl-beta-D-glucosaminyl)-L-asparaginyl-[protein] + a di-trans,poly-cis-dolichyl diphosphate + H(+) [RHEA:22980]
Member: galactosylgalactosylxylosylprotein 3-beta-glucuronosyltransferase (EC 2.4.1.135). Genes: B3GAT1 (A0A8B9BDE5), B3GAT2 (A0A8B9BE02), ENSABRG00000010033.1 (A0A8B9BXY0)
  3-O-(beta-D-galactosyl-(1->3)-beta-D-galactosyl-(1->4)-beta-D-xylosyl)-L-seryl-[protein] + UDP-alpha-D-glucuronate = 3-O-(beta-D-GlcA-(1->3)-beta-D-Gal-(1->3)-beta-D-Gal-(1->4)-beta-D-Xyl)-L-seryl-[protein] + UDP + H(+) [RHEA:24168]
Member. Genes: GALNT13 (A0A8B9CL74)
  K(+)(in) = K(+)(out) [RHEA:29463]
Member: GDP-Man:Man2GlcNAc2-PP-dolichol alpha-1,6-mannosyltransferase (EC 2.4.1.257); GDP-Man:Man1GlcNAc2-PP-dolichol alpha-1,3-mannosyltransferase (EC 2.4.1.132). Genes: ALG2 (A0A8B9CNW7)
  an alpha-D-Man-(1->3)-beta-D-Man-(1->4)-beta-D-GlcNAc-(1->4)-alpha-D-GlcNAc-diphospho-di-trans,poly-cis-dolichol + GDP-alpha-D-mannose = an alpha-D-Man-(1->3)-[alpha-D-Man-(1->6)]-beta-D-Man-(1->4)-beta-D-GlcNAc-(1->4)-alpha-D-GlcNAc-diphospho-di-trans,poly-cis-dolichol + GDP + H(+) [RHEA:29519]
  a beta-D-Man-(1->4)-beta-D-GlcNAc-(1->4)-alpha-D-GlcNAc-diphospho-di-trans,poly-cis-dolichol + GDP-alpha-D-mannose = an alpha-D-Man-(1->3)-beta-D-Man-(1->4)-beta-D-GlcNAc-(1->4)-alpha-D-GlcNAc-diphospho-di-trans,poly-cis-dolichol + GDP + H(+) [RHEA:29515]
  an alpha-D-Man-(1->6)-beta-D-Man-(1->4)-beta-D-GlcNAc-(1->4)-alpha-D-GlcNAc-diphospho-di-trans,poly-cis-dolichol + GDP-alpha-D-mannose = an alpha-D-Man-(1->3)-[alpha-D-Man-(1->6)]-beta-D-Man-(1->4)-beta-D-GlcNAc-(1->4)-alpha-D-GlcNAc-diphospho-di-trans,poly-cis-dolichol + GDP + H(+) [RHEA:79027]
  a beta-D-Man-(1->4)-beta-D-GlcNAc-(1->4)-alpha-D-GlcNAc-diphospho-di-trans,poly-cis-dolichol + GDP-alpha-D-mannose = an alpha-D-Man-(1->6)-beta-D-Man-(1->4)-beta-D-GlcNAc-(1->4)-alpha-D-GlcNAc-diphospho-di-trans,poly-cis-dolichol + GDP + H(+) [RHEA:79023]
Member: GDP-Man:Man3GlcNAc2-PP-dolichol alpha-1,2-mannosyltransferase (EC 2.4.1.131). Genes: ALG11 (A0A8B9BJR5)
  an alpha-D-Man-(1->3)-[alpha-D-Man-(1->6)]-beta-D-Man-(1->4)-beta-D-GlcNAc-(1->4)-alpha-D-GlcNAc-diphospho-di-trans,poly-cis-dolichol + 2 GDP-alpha-D-mannose = an alpha-D-Man-(1->2)-alpha-D-Man-(1->2)-alpha-D-Man-(1->3)-[alpha-D-Man-(1->6)]-beta-D-Man-(1->4)-beta-D-GlcNAc-(1->4)-alpha-D-GlcNAc-diphospho-di-trans,poly-cis-dolichol + 2 GDP + 2 H(+) [RHEA:29523]
Member: dolichyl-P-Man:Man5GlcNAc2-PP-dolichol alpha-1,3-mannosyltransferase (EC 2.4.1.258). Genes: ALG3 (A0A8B9B7L9)
  an alpha-D-Man-(1->2)-alpha-D-Man-(1->2)-alpha-D-Man-(1->3)-[alpha-D-Man-(1->6)]-beta-D-Man-(1->4)-beta-D-GlcNAc-(1->4)-alpha-D-GlcNAc-diphospho-di-trans,poly-cis-dolichol + a di-trans,poly-cis-dolichyl beta-D-mannosyl phosphate = an alpha-D-Man-(1->2)-alpha-D-Man-(1->2)-alpha-D-Man-(1->3)-[alpha-D-Man-(1->3)-alpha-D-Man-(1->6)]-beta-D-Man-(1->4)-beta-D-GlcNAc-(1->4)-alpha-D-GlcNAc-diphospho-di-trans,poly-cis-dolichol + a di-trans,poly-cis-dolichyl phosphate + H(+) [RHEA:29527]
Member: dolichyl-P-Man:Man7GlcNAc2-PP-dolichol alpha-1,6-mannosyltransferase (EC 2.4.1.260). Genes: ALG12 (A0A8B9I8A3)
  an alpha-D-Man-(1->2)-alpha-D-Man-(1->2)-alpha-D-Man-(1->3)-[alpha-D-Man-(1->2)-alpha-D-Man-(1->3)-alpha-D-Man-(1->6)]-beta-D-Man-(1->4)-beta-D-GlcNAc-(1->4)-alpha-D-GlcNAc-diphospho-di-trans,poly-cis-dolichol + a di-trans,poly-cis-dolichyl beta-D-mannosyl phosphate = an alpha-D-Man-(1->2)-alpha-D-Man-(1->2)-alpha-D-Man-(1->3)-[alpha-D-Man-(1->2)-alpha-D-Man-(1->3)-[alpha-D-Man-(1->6)]-alpha-D-Man-(1->6)]-beta-D-Man-(1->4)-beta-D-GlcNAc-(1->4)-alpha-D-GlcNAc-diphospho-di-trans,poly-cis-dolichol + a di-trans,poly-cis-dolichyl phosphate + H(+) [RHEA:29535]
Member: dolichyl-P-Glc:Man9GlcNAc2-PP-dolichol alpha-1,3-glucosyltransferase (EC 2.4.1.267). Genes: ALG6 (A0A8B9CMV3)
  an alpha-D-Man-(1->2)-alpha-D-Man-(1->2)-alpha-D-Man-(1->3)-[alpha-D-Man-(1->2)-alpha-D-Man-(1->3)-[alpha-D-Man-(1->2)-alpha-D-Man-(1->6)]-alpha-D-Man-(1->6)]-beta-D-Man-(1->4)-beta-D-GlcNAc-(1->4)-alpha-D-GlcNAc-diphospho-di-trans,poly-cis-dolichol + a di-trans,poly-cis-dolichyl beta-D-glucosyl phosphate = an alpha-D-Glc-(1->3)-alpha-D-Man-(1->2)-alpha-D-Man-(1->2)-alpha-D-Man-(1->3)-[alpha-D-Man-(1->2)-alpha-D-Man-(1->3)-[alpha-D-Man-(1->2)-alpha-D-Man-(1->6)]-alpha-D-Man-(1->6)]-beta-D-Man-(1->4)-beta-D-GlcNAc-(1->4)-alpha-D-GlcNAc-diphospho-di-trans,poly-cis-dolichol + a di-trans,poly-cis-dolichyl phosphate + H(+) [RHEA:30635]
Member: glucosylceramide beta-1,4-galactosyltransferase (EC 2.4.1.274). Genes: B4GALT6 (A0A8B9CDB6), B4GALT5 (A0A8B9CTY2)
  a beta-D-glucosyl-(1<->1')-N-acylsphing-4-enine + UDP-alpha-D-galactose = a beta-D-Gal-(1->4)-beta-D-Glc-(1<->1)-Cer(d18:1(4E)) + UDP + H(+) [RHEA:31495]
Member: protein O-mannose beta-1,4-N-acetylglucosaminyltransferase (EC 2.4.1.312). Genes: POMGNT2 (A0A8B9I2B0)
  3-O-(alpha-D-mannosyl)-L-threonyl-[protein] + UDP-N-acetyl-alpha-D-glucosamine = 3-O-(N-acetyl-beta-D-glucosaminyl-(1->4)-alpha-D-mannosyl)-L-threonyl-[protein] + UDP + H(+) [RHEA:37663]
Member. Genes: ENSABRG00000012768.1 (A0A8B9C4M7)
  3-O-[beta-D-Xyl-(1->4)-Rib-ol-P-Rib-ol-P-3-beta-D-GalNAc-(1->3)-beta-D-GlcNAc-(1->4)-(O-6-P-alpha-D-Man)]-Thr-[protein] + UDP-alpha-D-glucuronate = 3-O-[beta-D-GlcA-(1->3)-beta-D-Xyl-(1->4)-Rib-ol-P-Rib-ol-P-3-beta-D-GalNAc-(1->3)-beta-D-GlcNAc-(1->4)-(O-6-P-alpha-D-Man)]-Thr-[protein] + UDP + H(+) [RHEA:46860]
Member: polypeptide N-acetylgalactosaminyltransferase (EC 2.4.1.41). Genes: GALNT6 (A0A8B9BK58), GALNTL6 (A0A8B9BT46), GALNT7 (A0A8B9BTL8), GALNT16 (A0A8B9CES2), GALNT10 (A0A8B9CH21), GALNT14 (A0A8B9CJA8), GALNT11 (A0A8B9CSX3), GALNT3 (A0A8B9CZ13), GALNT2 (A0A8B9IAH3)
  L-threonyl-[protein] + UDP-N-acetyl-alpha-D-galactosamine = a 3-O-[N-acetyl-alpha-D-galactosaminyl]-L-threonyl-[protein] + UDP + H(+) [RHEA:52424]
  L-seryl-[protein] + UDP-N-acetyl-alpha-D-galactosamine = a 3-O-[N-acetyl-alpha-D-galactosaminyl]-L-seryl-[protein] + UDP + H(+) [RHEA:23956]
Member: ditrans,polycis-polyprenyl diphosphate synthase [(2E,6E)-farnesyl diphosphate specific] (EC 2.5.1.87). Genes: NUS1 (A0A8B9CMJ6)
  n isopentenyl diphosphate + (2E,6E)-farnesyl diphosphate = a di-trans,poly-cis-polyprenyl diphosphate + n diphosphate [RHEA:53008]
Member: D-ribitol-5-phosphate cytidylyltransferase (EC 2.7.7.40). Genes: CRPPA (A0A8B9I6F1)
  D-ribulose 5-phosphate + CTP + H(+) = CDP-D-ribulose + diphosphate [RHEA:53612]
  D-ribitol 5-phosphate + CTP + H(+) = CDP-L-ribitol + diphosphate [RHEA:12456]
  D-ribose 5-phosphate + CTP + H(+) = CDP-D-ribose + diphosphate [RHEA:53872]
Member: D-ribitol-5-phosphate cytidylyltransferase (EC 2.7.7.40). Genes: CRPPA (A0A8B9C226)
  D-ribulose 5-phosphate + CTP + H(+) = CDP-D-ribulose + diphosphate [RHEA:53612]
  D-ribose 5-phosphate + CTP + H(+) = CDP-D-ribose + diphosphate [RHEA:53872]
  D-ribitol 5-phosphate + CTP + H(+) = CDP-L-ribitol + diphosphate [RHEA:12456]
Member: D-ribitol-5-phosphate cytidylyltransferase (EC 2.7.7.40). Genes: CRPPA (A0A8B9C275)
  D-ribose 5-phosphate + CTP + H(+) = CDP-D-ribose + diphosphate [RHEA:53872]
  D-ribitol 5-phosphate + CTP + H(+) = CDP-L-ribitol + diphosphate [RHEA:12456]
  D-ribulose 5-phosphate + CTP + H(+) = CDP-D-ribulose + diphosphate [RHEA:53612]
Member. Genes: POMGNT1 (A0A8B9CJP9)
  3-O-(alpha-D-mannosyl)-L-threonyl-[protein] + UDP-N-acetyl-alpha-D-glucosamine = 3-O-(N-acetyl-beta-D-glucosaminyl-(1->2)-alpha-D-mannosyl)-L-threonyl-[protein] + UDP + H(+) [RHEA:54128]
Member: 4-galactosyl-N-acetylglucosaminide 3-alpha-L-fucosyltransferase (EC 2.4.1.152). Genes: FUT9 (A0A8B9BF45)
  an N-acetyl-alpha-neuraminyl-(2->3)-beta-D-galactosyl-(1->4)-N-acetyl-beta-D-glucosaminyl derivative + GDP-beta-L-fucose = an alpha-Neu5Ac-(2->3)-beta-D-Gal-(1->4)-[alpha-L-Fuc-(1->3)]-beta-D-GlcNAc derivative + GDP + H(+) [RHEA:56076]
  a beta-D-galactosyl-(1->4)-N-acetyl-beta-D-glucosaminyl derivative + GDP-beta-L-fucose = a beta-D-galactosyl-(1->4)-[alpha-L-fucosyl-(1->3)]-N-acetyl-beta-D-glucosaminyl derivative + GDP + H(+) [RHEA:14257]
  a neolactoside nLc4Cer + GDP-beta-L-fucose = a neolactoside III(3)-alpha-Fuc-nLc4Cer + GDP + H(+) [RHEA:48376]
  an alpha-Neu5Ac-(2->3)-beta-D-Gal-(1->4)-beta-D-GlcNAc-(1->3)-beta-D-Gal-(1->4)-beta-D-GlcNAc derivative + GDP-beta-L-fucose = an alpha-Neu5Ac-(2->3)-beta-D-Gal-(1->4)-beta-D-GlcNAc-(1->3)-beta-D-Gal-(1->4)-[alpha-L-Fuc-(1->3)]-beta-D-GlcNAc derivative + GDP + H(+) [RHEA:68044]
  beta-D-Gal-(1->4)-beta-D-GlcNAc-(1->3)-beta-D-Gal-(1->4)-D-Glc + GDP-beta-L-fucose = beta-D-Gal-(1->4)-[alpha-L-Fuc-(1->3)]-beta-D-GlcNAc-(1->3)-beta-D-Gal-(1->4)-D-Glc + GDP + H(+) [RHEA:77187]
  an alpha-L-Fuc-(1->2)-beta-D-Gal-(1->4)-beta-D-GlcNAc derivative + GDP-beta-L-fucose = an alpha-L-Fuc-(1->2)-beta-D-Gal-(1->4)-[alpha-L-Fuc-(1->3)]-beta-D-GlcNAc derivative + GDP + H(+) [RHEA:77191]
  alpha-N-glycoloylneuraminosyl-(2->3)-beta-D-galactosyl-(1->4)-N-acetyl-beta-D-glucosaminyl-(1->3)-beta-D-galactosyl-(1->4)-N-acetyl-beta-D-glucosaminyl-(1->3)-beta-D-galactosyl-(1->4)-beta-D-glucosyl-(1<->1')-ceramide + GDP-beta-L-fucose = alpha-N-glycoloylneuraminosyl-(2->3)-beta-D-galactosyl-(1->4)-N-acetyl-beta-D-glucosaminyl-(1->3)-beta-D-galactosyl-(1->4)-[alpha-L-fucosyl-(1->3)]-N-acetyl-beta-D-glucosaminyl-(1->3)-beta-D-galactosyl-(1->4)-beta-D-glucosyl-(1<->1')-ceramide + GDP + H(+) [RHEA:48388]
  alpha-D-galactosyl-(1->3)-beta-D-galactosyl-(1->4)-N-acetyl-beta-D-glucosaminyl-(1->3)-beta-D-galactosyl-(1->4)-beta-D-glucosyl-(1<->1')-ceramide + GDP-beta-L-fucose = a neolactoside IV(3)-alpha-Gal,III(3)-alpha-Fuc-nLc4Cer + GDP + H(+) [RHEA:48380]
Member: 4-galactosyl-N-acetylglucosaminide 3-alpha-L-fucosyltransferase (EC 2.4.1.152); 3-galactosyl-N-acetylglucosaminide 4-alpha-L-fucosyltransferase (EC 2.4.1.65). Genes: ENSABRG00000013284.1 (A0A8B9C8C7)
  an N-acetyl-alpha-neuraminyl-(2->3)-beta-D-galactosyl-(1->4)-N-acetyl-beta-D-glucosaminyl derivative + GDP-beta-L-fucose = an alpha-Neu5Ac-(2->3)-beta-D-Gal-(1->4)-[alpha-L-Fuc-(1->3)]-beta-D-GlcNAc derivative + GDP + H(+) [RHEA:56076]
  a beta-D-galactosyl-(1->4)-N-acetyl-beta-D-glucosaminyl derivative + GDP-beta-L-fucose = a beta-D-galactosyl-(1->4)-[alpha-L-fucosyl-(1->3)]-N-acetyl-beta-D-glucosaminyl derivative + GDP + H(+) [RHEA:14257]
  an alpha-Neu5Ac-(2->3)-beta-D-Gal-(1->4)-beta-D-GlcNAc-(1->3)-beta-D-Gal-(1->4)-[alpha-L-Fuc-(1->3)]-beta-D-GlcNAc derivative + GDP-beta-L-fucose = an alpha-Neu5Ac-(2->3)-beta-D-Gal-(1->4)-[alpha-L-Fuc-(1->3)]-beta-D-GlcNAc-(1->3)-beta-D-Gal-(1->4)-[alpha-L-Fuc-(1->3)]-beta-D-GlcNAc derivative + GDP + H(+) [RHEA:52864]
  beta-D-galactosyl-(1->4)-N-acetyl-D-glucosamine + GDP-beta-L-fucose = beta-D-galactosyl-(1->4)-[alpha-L-fucosyl-(1->3)]-N-acetyl-D-glucosamine + GDP + H(+) [RHEA:62824]
  a beta-D-galactosyl-(1->3)-N-acetyl-beta-D-glucosaminyl derivative + GDP-beta-L-fucose = a beta-D-galactosyl-(1->3)-[alpha-L-fucosyl-(1->4)]-N-acetyl-beta-D-glucosaminyl derivative + GDP + H(+) [RHEA:23628]
  an alpha-Neu5Ac-(2->3)-beta-D-Gal-(1->3)-D-GlcNAc derivative + GDP-beta-L-fucose = an alpha-Neu5Ac-(2->3)-beta-D-Gal-(1->3)-[alpha-L-Fuc-(1->4)]-beta-D-GlcNAc derivative + GDP + H(+) [RHEA:62904]
Member: 4-galactosyl-N-acetylglucosaminide 3-alpha-L-fucosyltransferase (EC 2.4.1.152). Genes: FUT4 (A0A8B9D1E8)
  an N-acetyl-alpha-neuraminyl-(2->3)-beta-D-galactosyl-(1->4)-N-acetyl-beta-D-glucosaminyl derivative + GDP-beta-L-fucose = an alpha-Neu5Ac-(2->3)-beta-D-Gal-(1->4)-[alpha-L-Fuc-(1->3)]-beta-D-GlcNAc derivative + GDP + H(+) [RHEA:56076]
  a beta-D-galactosyl-(1->4)-N-acetyl-beta-D-glucosaminyl derivative + GDP-beta-L-fucose = a beta-D-galactosyl-(1->4)-[alpha-L-fucosyl-(1->3)]-N-acetyl-beta-D-glucosaminyl derivative + GDP + H(+) [RHEA:14257]
  an alpha-Neu5Ac-(2->3)-beta-D-Gal-(1->4)-beta-D-GlcNAc-(1->3)-beta-D-Gal-(1->4)-beta-D-GlcNAc derivative + GDP-beta-L-fucose = an alpha-Neu5Ac-(2->3)-beta-D-Gal-(1->4)-beta-D-GlcNAc-(1->3)-beta-D-Gal-(1->4)-[alpha-L-Fuc-(1->3)]-beta-D-GlcNAc derivative + GDP + H(+) [RHEA:68044]
  an alpha-Neu5Ac-(2->3)-beta-D-Gal-(1->4)-beta-D-GlcNAc6S derivative + GDP-beta-L-fucose = an alpha-Neu5Ac-(2->3)-beta-D-Gal-(1->4)-[alpha-L-Fuc-(1->3)]-beta-D-GlcNAc6S derivative + GDP + H(+) [RHEA:62004]
Member. Genes: UGGT1 (A0A8B9BR49), UGGT2 (A0A8B9CJ11)
  N(4)-(alpha-D-Man-(1->2)-alpha-D-Man-(1->2)-alpha-D-Man-(1->3)-[alpha-D-Man-(1->2)-alpha-D-Man-(1->3)-[alpha-D-Man-(1->2)-alpha-D-Man-(1->6)]-alpha-D-Man-(1->6)]-beta-D-Man-(1->4)-beta-D-GlcNAc-(1->4)-beta-D-GlcNAc)-L-asparaginyl-[protein] (N-glucan mannose isomer 9A1,2,3B1,2,3) + UDP-alpha-D-glucose = N(4)-(alpha-D-Glc-(1->3)-alpha-D-Man-(1->2)-alpha-D-Man-(1->2)-alpha-D-Man-(1->3)-[alpha-D-Man-(1->2)-alpha-D-Man-(1->3)-[alpha-D-Man-(1->2)-alpha-D-Man-(1->6)]-alpha-D-Man-(1->6)]-beta-D-Man-(1->4)-beta-D-GlcNAc-(1->4)-beta-D-GlcNAc)-L-asparaginyl-[protein] + UDP + H(+) [RHEA:61304]
Member: peptide-O-fucosyltransferase (EC 2.4.1.221). Genes: FUT11 (A0A8B9CGH7), POFUT1 (A0A8B9CY25), FUT10 (A0A8B9I5S6)
  L-threonyl-[protein] + GDP-beta-L-fucose = 3-O-(alpha-L-fucosyl)-L-threonyl-[protein] + GDP + H(+) [RHEA:70491]
  L-seryl-[protein] + GDP-beta-L-fucose = 3-O-(alpha-L-fucosyl)-L-seryl-[protein] + GDP + H(+) [RHEA:63644]
Member: polyprenal reductase (EC 1.3.1.94); 3-oxo-5alpha-steroid 4-dehydrogenase (NADP(+)) (EC 1.3.1.22). Genes: SRD5A3 (A0A8B9B7Q3)
  a di-trans,poly-cis-dolichal + NADP(+) = a di-trans,poly-cis-polyprenal + NADPH + H(+) [RHEA:80727]
  17beta-hydroxy-5alpha-androstan-3-one + NADP(+) = testosterone + NADPH + H(+) [RHEA:50820]
  a 3-oxo-5alpha-steroid + NADP(+) = a 3-oxo-Delta(4)-steroid + NADPH + H(+) [RHEA:54384]
  androst-4-ene-3,17-dione + NADPH + H(+) = 5alpha-androstan-3,17-dione + NADP(+) [RHEA:50816]
Other members. Genes: DPM2 (A0A8B9B8Q6), GALNT12 (A0A8B9BGT0), ALG9 (A0A8B9BHM4), ALG8 (A0A8B9BJU5), ENSABRG00000006866.1 (A0A8B9BPJ9), GALNT15 (A0A8B9BQU3), OSTC (A0A8B9BSU9), DAD1 (A0A8B9BUQ4), GALNT8 (A0A8B9BWE1), RPN1 (A0A8B9BXL9), DDOST (A0A8B9BY44), TMTC2 (A0A8B9BYM9), ENSABRG00000010037.1 (A0A8B9BZ97), TMTC3 (A0A8B9C0L2), EXT1 (A0A8B9C771), RPN2 (A0A8B9CD18), GALNT9 (A0A8B9CJ41), MAGT1 (A0A8B9CK86), GALNT13 (A0A8B9CKF5), GALNT5 (A0A8B9CP80), TUSC3 (A0A8B9CQN3), OGT (A0A8B9CU85), DPM3 (A0A8B9CUL8), GALNT18 (A0A8B9CYE8), GALNT1 (A0A8B9CYQ4), GALNT17 (A0A8B9I4A0), TMTC1 (A0A8B9I9S0), TMTC4 (A0A8B9IAP2)
